# Coenzyme metabolism > biotin biosynthesis > biotin synthase

Organism: Oryza sativa ssp. indica
Source: MapMan bin assignment (PLAZA 5.0)

Genes assigned to this bin (1):
- OsR498G0816550900.01

Identifier: 7.6.3
Parent bin: Coenzyme metabolism > biotin biosynthesis
